Glycogen biosynthesis in Zygosaccharomyces mellis

Class: Glycan biosynthesis. Proteins placed by automatic annotation (unreviewed entries).

Member: glycogen(starch) synthase (EC 2.4.1.11). Genes: GSY1 (ZYGM_002726, A0A4C2E4V9)
  [(1->4)-alpha-D-glucosyl](n) + UDP-alpha-D-glucose = [(1->4)-alpha-D-glucosyl](n+1) + UDP + H(+) [RHEA:18549]
Other members. Genes: GLC3 (ZYGM_000809, A0A4C2EF86)
